A KEGG organism pathway
Organism: Streptomyces globisporus (Prokaryotes > Bacteria > Actinomycetota > Streptomyces)
Genes are placed on KEGG's reference pathway by orthology. The organism may not use every step.

## Genes
* WQO_32730: molecular chaperone HtpG [K04079]
* WQO_32720: heat-shock protein Hsp20 [K13993]

Name of this pathway: Protein processing in endoplasmic reticulum - Streptomyces globisporus
KEGG pathway sgb04141
Class: Genetic Information Processing > Folding, sorting and degradation

The endoplasmic reticulum (ER) is a subcellular organelle where proteins are folded with the help of lumenal chaperones. Newly synthesized peptides enter the ER via the sec61 pore and are glycosylated. Correctly folded proteins are packaged into transport vesicles that shuttle them to the Golgi complex. Misfolded proteins are retained within the ER lumen in complex with molecular chaperones. Proteins that are terminally misfolded bind to BiP and are directed toward degradation through the proteasome in a process called ER-associated degradation (ERAD). Accumulation of misfolded proteins in the ER causes ER stress and activates a signaling pathway called the unfolded protein response (UPR). In certain severe situations, however, the protective mechanisms activated by the UPR are not sufficient to restore normal ER function and cells die by apoptosis.
